# Thiamine metabolism - Xanthomonas vesicatoria
KEGG pathway xve00730
Organism: Xanthomonas vesicatoria (Prokaryotes > Bacteria > other Gammaproteobacteria > Xanthomonas)
Genes are placed on KEGG's reference pathway by orthology. The organism may not use every step.
Class: Metabolism > Metabolism of cofactors and vitamins

## Thiamine biosynthesis, prokaryotes, AIR (+ DXP/tyrosine) => TMP/TPP (module M00127, partly present)
(1) Sulfur-carrier protein => Adenylyl-[sulfur-carrier protein]. Reaction R07459. No gene is listed for this step.
(2) Adenylyl-[sulfur-carrier protein] => Thiocarboxy-[sulfur-carrier protein]. Reaction R07461. No gene is listed for this step.
(3) New starting compound: L-Tyrosine => Iminoglycine. Reaction R10246. No gene is listed for this step.
(4) 1-Deoxy-D-xylulose 5-phosphate + Iminoglycine + Thiocarboxy-[sulfur-carrier protein] => 2-[(2R,5Z)-2-Carboxy-4-methylthiazol-5(2H)-ylidene]ethyl phosphate. 1-Deoxy-D-xylulose 5-phosphate + Iminoglycine + Thiocarboxy-[sulfur-carrier protein] <=> 2-[(2R,5Z)-2-Carboxy-4-methylthiazol-5(2H)-ylidene]ethyl phosphate + Sulfur-carrier protein + 2 H2O (R10247, EC 2.8.1.10). Catalysed by thiazole synthase: BJD12_07190.
(5) 2-[(2R,5Z)-2-Carboxy-4-methylthiazol-5(2H)-ylidene]ethyl phosphate => 2-(2-Carboxy-4-methylthiazol-5-yl)ethyl phosphate. Reaction R09977. No gene is listed for this step.
(6) New starting compound: Aminoimidazole ribotide => 4-Amino-2-methyl-5-(phosphooxymethyl)pyrimidine. Aminoimidazole ribotide + S-Adenosyl-L-methionine <=> 4-Amino-2-methyl-5-(phosphooxymethyl)pyrimidine + 5'-Deoxyadenosine + L-Methionine + Formate + CO (R03472, EC 4.1.99.17). Catalysed by phosphomethylpyrimidine synthase: BJD12_08230.
(7) 4-Amino-2-methyl-5-(phosphooxymethyl)pyrimidine => 4-Amino-5-hydroxymethyl-2-methylpyrimidine diphosphate. ATP + 4-Amino-2-methyl-5-(phosphooxymethyl)pyrimidine <=> ADP + 4-Amino-5-hydroxymethyl-2-methylpyrimidine diphosphate (R04509, EC 2.7.4.7). Catalysed by hydroxymethylpyrimidine/phosphomethylpyrimidine kinase: BJD12_22210.
(8) 4-Amino-5-hydroxymethyl-2-methylpyrimidine diphosphate + 2-(2-Carboxy-4-methylthiazol-5-yl)ethyl phosphate => Thiamin monophosphate. 4-Amino-5-hydroxymethyl-2-methylpyrimidine diphosphate + 2-(2-Carboxy-4-methylthiazol-5-yl)ethyl phosphate <=> Thiamin monophosphate + Diphosphate + CO2 (R10712, EC 2.5.1.3). Catalysed by thiamine-phosphate pyrophosphorylase: BJD12_07835.
(9) Thiamin monophosphate => Thiamin diphosphate. ATP + Thiamin monophosphate <=> ADP + Thiamin diphosphate (R00617, EC 2.7.4.16). Catalysed by thiamine-monophosphate kinase: BJD12_16740.

## Thiamine salvage pathway, HMP/HET => TMP (module M00899, partly present)
(1) 5-(2-Hydroxyethyl)-4-methylthiazole => 4-Methyl-5-(2-phosphooxyethyl)thiazole. Reaction R04448. No gene is listed for this step.
(2) New starting compound: 4-Amino-5-hydroxymethyl-2-methylpyrimidine => 4-Amino-2-methyl-5-(phosphooxymethyl)pyrimidine. ATP + 4-Amino-5-hydroxymethyl-2-methylpyrimidine <=> ADP + 4-Amino-2-methyl-5-(phosphooxymethyl)pyrimidine (R03471, EC 2.7.1.49). Catalysed by hydroxymethylpyrimidine/phosphomethylpyrimidine kinase: BJD12_22210.
(3) 4-Amino-2-methyl-5-(phosphooxymethyl)pyrimidine => 4-Amino-5-hydroxymethyl-2-methylpyrimidine diphosphate. Reaction R04509 (BJD12_22210), as in step 7 of module M00127.
(4) 4-Amino-5-hydroxymethyl-2-methylpyrimidine diphosphate + 4-Methyl-5-(2-phosphooxyethyl)thiazole => Thiamin monophosphate. 4-Amino-5-hydroxymethyl-2-methylpyrimidine diphosphate + 4-Methyl-5-(2-phosphooxyethyl)thiazole <=> Diphosphate + Thiamin monophosphate (R03223, EC 2.5.1.3). Catalysed by thiamine-phosphate pyrophosphorylase: BJD12_07835.

## Further reactions
* Thiamin monophosphate => Thiamine. Thiamin monophosphate + H2O <=> Thiamine + Orthophosphate (R02135, EC 3.1.3.1, 3.1.3.100). Catalysed by alkaline phosphatase: BJD12_04720; ribosome biogenesis GTPase / thiamine phosphate phosphatase: BJD12_08465.
* Thiamin diphosphate => Thiamin monophosphate. Thiamin diphosphate + H2O <=> Thiamin monophosphate + Orthophosphate (R00615, EC 3.6.1.-). Catalysed by ribosome biogenesis GTPase / thiamine phosphate phosphatase: BJD12_08465.
* Thiamin diphosphate => Thiamin triphosphate. Thiamin diphosphate + ADP <=> Thiamin triphosphate + AMP (R11319, EC 2.7.4.3). Catalysed by adenylate kinase: BJD12_08175.
* D-Glyceraldehyde 3-phosphate + Pyruvate => 1-Deoxy-D-xylulose 5-phosphate. Pyruvate + D-Glyceraldehyde 3-phosphate <=> 1-Deoxy-D-xylulose 5-phosphate + CO2 (R05636, EC 2.2.1.7). Catalysed by 1-deoxy-D-xylulose-5-phosphate synthase: BJD12_03850.
